# Vesicle trafficking > regulation of membrane tethering and fusion > RAB-GTPase-activating protein (RAB-GAP)

Organism: Cyanidioschyzon merolae
Source: MapMan bin assignment (Mercator4 X4, Ensembl Plants 39)

Genes assigned to this bin (2):
- CYME_CMK029C (similar to GTPase activating protein)
- CYME_CMT354C (probable GTPase activating protein)

Identifier: 22.9.2
Parent bin: Vesicle trafficking > regulation of membrane tethering and fusion
